OBART03G41810 targets (part 4 of 7)
Oryza barthii, PlantRegMap

Method: promoter scan with the factor's binding motif, no further support

Genes with the motif in their promoter, continued:
OBART01G41510, OBART03G38710, OBART04G10870, OBART08G16200, OBART11G13440, OBART12G08570, OBART07G02450, OBART10G18820, OBART11G01290, OBART02G13120, EPlOBAG00000000139, OBART08G02750, OBART01G07780, OBART03G12380, EPlOBAG00000002547, OBART07G17280, OBART03G08990, OBART11G10320, OBART08G02210, OBART02G13130, OBART09G04260, OBART02G24340, OBART08G04120, OBART05G09580, OBART07G05660,
OBART09G00040, OBART03G37680, OBART12G06670, OBART08G21990, OBART02G37270, OBART03G34350, OBART04G12360, OBART12G16380, OBART01G31190, OBART05G01970, OBART12G12460, OBART03G40150, OBART09G18700, OBART03G26000, OBART05G16090, OBART03G33810, OBART05G08380, OBART01G40030, OBART10G00840, OBART04G00080, OBART04G27030, OBART08G03160, OBART01G36010, OBART04G13210, OBART03G18220,
OBART08G02260, OBART05G15290, OBART09G17220, OBART07G03450, OBART03G39020, OBART02G21130, OBART12G07540, OBART07G13940, OBART02G34890, OBART02G03270, OBART02G08340, OBART08G13720, OBART07G22150, OBART01G20160, OBART01G21960, OBART02G27580, OBART02G10580, OBART11G16490, OBART12G06970, OBART04G16850, EPlOBAG00000000039, OBART08G00560, OBART08G16930, OBART04G18150, OBART03G08300,
OBART05G27660, OBART03G26800, OBART12G13470, OBART08G12250, OBART09G08300, OBART01G16220, OBART07G12260, OBART03G12270, OBART05G12760, OBART06G06730, OBART10G01790, OBART07G22270, OBART02G03870, OBART03G04430, OBART07G09070, OBART05G03220, OBART07G06580, OBART01G03960, EPlOBAG00000002392, OBART06G09280, OBART05G05810, OBART03G16540, OBART05G03350, OBART08G04060, OBART03G36080,
OBART08G20270, OBART01G02400, OBART11G08550, OBART02G07050, OBART10G19860, OBART05G14980, OBART12G13860, OBART05G06410, OBART09G08960, OBART12G14670, OBART08G18650, OBART02G38220, OBART07G08330, OBART01G16000, OBART11G15700, OBART12G13230, OBART01G10010, OBART09G08970, OBART09G06090, OBART08G00490, OBART08G00820, OBART03G20030, OBART12G06040, OBART07G10440, OBART11G01760,
OBART06G06790, OBART08G08960, OBART02G14830, OBART01G05430, OBART03G12590, OBART12G13080, OBART12G06200, OBART04G27850, OBART07G05000, OBART08G16330, OBART08G10370, OBART04G17440, OBART07G24340, OBART03G24800, OBART03G17280, OBART12G06720, OBART04G03730, OBART06G06950, OBART09G05150, OBART04G10260, OBART11G12630, OBART01G00980, OBART07G19740, OBART11G20290, OBART10G14410,
OBART08G21600, OBART02G26100, OBART10G12900, OBART09G09100, OBART04G19150, OBART12G04080, OBART01G38210, OBART05G13700, OBART01G32490, OBART07G13080, OBART08G15410, OBART09G20320, OBART06G11870, OBART01G00890, OBART06G12200, OBART09G02290, OBART03G18210, OBART02G26050, OBART05G15240, OBART10G08250, OBART04G00430, OBART06G09950, OBART04G00920, OBART05G19360, OBART02G31220,
OBART02G10970, OBART04G28540, OBART05G26630, OBART10G03760, OBART11G07820, OBART07G21290, OBART02G08710, OBART06G04830, OBART07G18290, OBART01G33280, OBART07G00430, OBART04G25310, OBART09G03700, OBART08G12930, OBART03G26310, OBART03G37390, OBART09G19710, OBART09G19080, OBART04G20720, OBART01G32720, OBART05G26160, OBART03G09480, OBART11G06040, OBART09G07500, OBART01G18890,
OBART10G03710, OBART07G09060, OBART04G11210, OBART06G18670, OBART12G17100, OBART10G14080, OBART04G23260, OBART10G12840, OBART10G18050, OBART04G09200, OBART01G13040, OBART04G26800, EPlOBAG00000000295, OBART03G32280, OBART05G13560, OBART01G19130, OBART04G00330, OBART01G25500, OBART01G31930, OBART06G15170, OBART12G18320, EPlOBAG00000000251, OBART09G14000, OBART01G19560, OBART02G07600,
OBART12G04180, OBART11G03350, OBART12G08850, OBART05G01320, OBART05G20800, OBART03G28990, OBART03G30790, OBART03G35260, OBART11G18960, OBART05G13090, OBART09G17290, OBART01G24350, OBART07G25210, OBART03G28510, OBART01G25760, OBART02G24190, OBART05G02710, OBART08G05960, OBART08G15300, OBART05G19680, OBART06G26190, OBART07G08850, OBART08G01620, OBART04G28450, OBART10G04950,
OBART03G04410, OBART02G02580, OBART10G08390, OBART08G05570, OBART07G13370, OBART03G23660, OBART02G11170, OBART05G13170, OBART12G08900, OBART01G23730, OBART01G32100, OBART03G03210, OBART11G08340, OBART06G18190, OBART04G27110, OBART02G37420, OBART01G34760, OBART10G02770, OBART04G10160, OBART04G02680, EPlOBAG00000002746, OBART06G18450, OBART08G22560, OBART12G12080, OBART03G37830,
OBART04G23740, OBART01G05190, OBART08G10350, OBART06G10460, OBART03G39350, OBART11G15250, OBART06G12950, OBART06G18180, OBART02G22710, OBART12G05460, OBART01G31330, OBART02G30920, OBART06G16890, OBART03G25260, EPlOBAG00000002235, OBART03G14110, OBART03G17460, OBART01G06950, OBART04G24830, OBART05G01180, OBART03G19470, OBART08G02800, OBART11G02780, OBART02G14700, OBART07G14340,
OBART11G06010, OBART01G26130, OBART03G04650, OBART02G03140, OBART08G18490, OBART03G34460, OBART05G14930, OBART05G03050, OBART08G06960, OBART02G16030, OBART10G13950, OBART01G44690, OBART02G34350, OBART04G18350, OBART08G01440, OBART06G16300, OBART05G11250, OBART06G01070, OBART09G08510, OBART10G05720, OBART08G15640, OBART08G12280, OBART06G11860, OBART07G17350, OBART06G03880,
OBART12G06680, OBART01G41410, OBART05G09390, OBART12G19370, OBART03G17080, OBART07G25730, OBART01G41300, OBART07G02230, OBART05G25990, OBART11G18080, OBART01G26090, OBART03G31010, OBART03G02160, OBART06G20180, OBART06G25470, OBART01G44970, OBART09G03760, OBART02G14710, OBART01G17060, OBART11G10730, OBART12G15580, OBART01G17610, OBART07G09380, OBART05G05610, OBART04G05030,
OBART02G02500, OBART01G26150, OBART06G20770, OBART01G11080, OBART04G23890, OBART02G01590, OBART03G27820, OBART09G01630, OBART01G01760, OBART12G05330, OBART06G02420, OBART06G05030, OBART02G04940, OBART02G28490, OBART02G05730, OBART11G15880, OBART04G23870, OBART08G21350, OBART11G19840, OBART03G00730, OBART07G06340, OBART03G32360, OBART12G17230, OBART09G00420, OBART03G02510,
OBART05G20720, OBART06G05270, OBART03G01640, OBART09G11960, OBART03G38940, OBART05G18740, OBART12G03950, OBART07G10570, OBART04G21290, OBART09G12100, OBART03G17470, OBART06G02360, OBART01G31320, OBART06G04130, OBART11G18740, OBART06G06650, OBART02G36450, OBART01G25910, OBART02G02240, OBART11G18350, OBART04G22520, OBART06G13940, OBART11G16640, OBART05G02790, OBART01G32980,
OBART07G13020, OBART03G12920, OBART03G01070, OBART07G03720, OBART01G04750, OBART11G13320, OBART07G09110, OBART04G15680, OBART05G12610, OBART07G17630, OBART10G03540, OBART04G07100, OBART08G04480, MED4, OBART02G19640, OBART04G20260, OBART02G13200, OBART10G16610, OBART08G08310, OBART02G21940, OBART04G16460, OBART07G05180, OBART10G08270, OBART04G01310, OBART02G04790,
OBART10G10960, OBART03G36970, OBART08G15310, OBART08G02110, OBART12G15500, OBART05G06670, OBART11G10310, OBART05G25760, OBART05G15310, OBART06G20630, OBART05G24260, OBART07G25230, OBART03G38390, OBART10G18420, OBART06G01280, OBART04G16480, OBART01G00430, OBART11G17350, OBART07G01430, OBART03G13650, OBART05G01670, OBART11G20140, OBARTa0044N24.18-1, OBART06G05310, OBART01G34770,
OBART03G07840, OBART11G23620, OBART04G01400, OBART11G10770, OBART05G16790, OBART03G32500, OBART02G17040, OBART06G15640, OBART05G22450, OBART07G16740, OBART04G06870, OBART11G02500, OBART08G02620, OBART01G01330, OBART12G18240, OBART05G28030, OBART07G01800, OBART04G13020, OBART06G23250, OBART03G34820, OBART02G06030, OBART05G12680, OBART03G23340, OBART10G14990, OBART04G13200,
OBART10G04500, OBART09G11450, OBART01G14080, OBART01G45010, OBART05G16680, OBART03G32310, OBART08G00220, OBART11G20020, OBART08G10080, OBART12G03060, OBART05G25470, OBART02G34840, OBART10G16850, OBART01G23050, OBART07G14760, OBART03G30780, OBART03G06220, OBART05G08580, OBART04G09240, OBART08G10870, OBART11G15810, OBART04G15640, OBART03G14490, OBART02G28840, OBART08G06010,
OBART08G04760, OBART06G20140, OBART11G03310, OBART08G19290, EPlOBAG00000002798, OBART05G09480, OBART08G02000, OBART08G21950, OBART07G18150, OBART04G04580, OBART03G03370, OBART03G02620, OBART01G42770, OBART07G03520, OBART02G07550, OBART03G04600, OBART07G21220, OBART01G01820, OBART05G05620, OBART04G20790, OBART04G14250, OBART08G11010, OBART12G13310, OBART11G10050, OBART12G01440,
OBART05G06790, OBART02G26740, OBART08G14170, OBART05G17860, OBART12G17410, OBART11G20060, OBART10G03680, OBART04G01550, OBART12G17520, OBART07G03610, OBART04G17750, OBART02G23820, OBART10G09490, OBART01G09020, OBART04G28990, OBART03G00120, OBART12G17890, OBART06G11040, OBART09G00160, OBART11G05410, OBART02G08890, OBART03G37180, OBART08G19390, OBART02G12810, OBART05G25320,
OBART10G02200, OBART04G28180, OBART06G24730, OBART02G09560, OBART02G32870, OBART05G03740, OBART03G27660, OBART02G33520, OBART10G00040, OBART08G05600, OBART06G16380, OBART11G09100, OBART10G10180, OBART03G36180, OBART08G12210, OBART12G15350, OBART06G22710, OBART03G05290, OBART02G11210, OBART07G15290, OBART04G29950, OBART06G20870, OBART08G22310, OBART06G09880, OBART01G15800,
OBART08G16570, OBART10G01060, OBART02G29490, OBART02G36770, OBART07G09770, OBART03G15570, OBART04G05180, OBART10G15050, OBART08G02670, OBART01G05780, OBART05G21120, OBART04G04170, OBART04G08520, OBART06G25600, OBART03G34410, OBART09G01280, OBART07G05970, OBART06G27770, EPlOBAG00000000808, OBART07G14410, OBART06G05400, OBART01G11390, OBART06G06560, OBART11G23780, OBART08G03510,
OBART06G26110, OBART04G10360, OBART02G37720, OBART07G04920, OBART01G21110, OBART02G37990, OBART09G15590, OBART04G19330, OBART03G26200, OBART03G32620, OBART10G04480, OBART04G17250, OBART03G31810, OBART03G34010, OBART09G00080, OBART06G14350, OBART12G16870, OBART01G44000, OBART11G07830, OBART02G22520, OBART02G17990, OBART03G39720, OBART08G09330, OBART02G09600, OBART11G23110,
OBART10G01620, OBART12G18880, EPlOBAG00000000371, OBART05G13800, OBART01G04040, OBART04G14580, OBART02G00500, OBART09G09560, OBART06G21850, OBART01G11170, OBART03G16620, OBART07G01570, OBART04G04600, OBART01G36530, OBART01G12600, OBART08G17360, OBART04G23980, OBART06G18130, OBART12G01220, OBART12G18610, OBART02G07130, OBART08G13410, OBART08G11960, OBART07G23430, OBART08G03770,
OBART07G24330, OBART01G23810, OBART04G02100, OBART01G23060, OBART10G16220, OBART05G12480, OBART05G00150, OBART08G03070, OBART07G23740, OBART06G07680, OBART01G21690, OBART03G36110, OBART08G01520, OBART03G31210, OBART09G16390, OBART08G13700, OBART06G26560, OBART08G23310, OBART01G01230, OBART10G14230, OBART06G03350, OBART05G23910, OBART02G36880, OBART02G24260, OBART01G02810,
OBART01G24000, OBART07G12500, OBART11G10340, OBART04G30410, OBART01G21240, OBART03G14500, OBART11G05700, OBART11G11470, OBART06G00570, OBART07G13300, OBART05G03710, OBART04G10100, EPlOBAG00000000263, OBART12G08110, OBART04G09420, OBART05G11080, OBART05G06510, OBART04G24190, OBART04G18440, OBART07G18060, OBART11G06770, OBART04G15130, OBART03G05720, OBART08G18400, OBART01G12020,
OBART07G12230, OBART06G28380, EPlOBAG00000002743, OBART06G07870, OBART02G00260, OBART09G03040, OBART02G06990, OBART01G40740, OBART02G01920, OBART04G18110, OBART09G16370, OBART05G13080, OBART03G39540, OBART05G04570, OBART05G12690, OBART04G19520, OBART07G09360, OBART07G06080, OBART10G14790, OBART12G11570, OBART06G05250, OBART07G16990, OBART02G33930, OBART01G19730, OBART02G13020,
OBART01G14490, OBART09G09070, OBART04G25460, OBART02G05220, OBART03G03090, OBART07G19940, OBART06G09700, OBART05G12860, OBART06G16060, OBART05G25370, OBART01G36110, OBART08G01310, OBART03G00860, OBART02G15010, OBART02G01220, OBART10G15350, OBART04G11550, OBART11G15530, OBART03G07950, OBART03G12600, OBART08G13360, OBART01G38920, OBART09G04500, OBART04G27680, OBART01G04290,
OBART06G04480, OBART04G03790, OBART05G07540, OBART09G18600, OBART02G24240, OBART06G12840, OBART07G21020, OBART02G05040, OBART10G14130, OBART12G11120, OBART02G24540, OBART09G20380, OBART04G10130, OBART11G01210, OBART06G08050, OBART05G18460, OBART03G20410, OBART10G11970, OBART06G21830, OBART06G06310, OBART03G08240, OBART02G27740, OBART03G21630, OBART09G12800, OBART02G23520,
OBART04G11930, OBART06G01200, OBART08G14240, OBART09G17000, OBART09G10180, OBART03G23970, OBART03G34990, OBART04G19590, OBART02G13000, OBART03G26970, OBART10G05480, OBART05G17780, OBART05G22700, OBART01G19460, OBART02G27500, OBART01G14670, OBART06G07300, OBART07G21990, OBART09G10530, OBART03G23280, OBART05G22750, EPlOBAG00000001403, OBART04G07350, OBART12G02950, OBART07G15370,
OBART04G25190, OBART04G15150, OBART09G14260, OBART01G06080, OBART10G08700, OBART06G00220, OBART01G35400, OBART07G18030, OBART05G16390, OBART03G18090, OBART03G21170, OBART03G10340, OBART01G37010, OBART03G09340, OBART07G16090, OBART04G14140, OBART04G08850, OBART07G07900, OBART03G24120, OBART02G31190, OBART09G10260, OBART11G14350, OBART10G09350, OBART08G21090, OBART03G15740,
OBART03G37070, OBART10G11050, OBART02G23900, OBART02G05270, OBART10G18650, OBART09G04830, OBART03G04900, OBART02G31950, OBART08G09010, OBART08G15730, EPlOBAG00000000223, OBART08G14490, OBART02G25550, OBART11G21710, OBART02G09070, OBART03G02000, OBART11G11300, OBART11G13630, OBART02G17950, OBART06G27040, OBART08G23980, OBART06G18110, OBART04G06610, OBART03G10380, OBART06G09520,
OBART03G06090, OBART07G04560, OBART03G40270, OBART02G19020, OBART02G31250, OBART07G15380, OBART04G01290, OBART05G15150, OBART04G00910, OBART05G08750, OBART07G15330, OBART01G34430, OBART01G35430, OBART10G07930, OBART03G29320, OBART02G34550, OBART07G01630, OBART02G18050, OBART08G00300, OBART05G26150, OBART01G09490, OBART01G29930, OBART06G16610, OBART11G09560, OBART11G13080,
OBART07G10200, OBART01G44050, OBART06G13810, OBART05G01890, OBART03G38930, OBART01G36950, OBART03G13180, OBART10G13180, OBART03G03800, OBART02G17660, OBART08G00600, OBART09G07110, OBART03G22600, OBART04G12060, OBART03G16420, OBART07G04520, OBART09G06240, OBART01G28580, OBART06G07700, OBART11G18830, OBART03G22400, OBART06G01030, OBART03G04350, OBART05G27250, OBART04G16120,
OBART09G13270, OBART06G18290, OBART05G03940, OBART12G15330, OBART12G14910, OBART02G17120, OBART11G05030, OBART02G28190, OBART02G37830, OBART05G23510, OBART09G01920, OBART01G12870, OBART04G27880, OBART11G16700, OBART01G39440, OBART01G45340, OBART05G14150, OBART09G09670, OBART02G14800, OBART06G20720, OBART04G07250, OBART02G36240, OBART02G10860, OBART01G12410, OBART02G11260,
OBART04G13710, OBART03G01510, OBART04G17800, OBART07G02950, OBART01G03560, OBART06G07270, OBART03G40940, OBART08G14590, OBART11G15890, OBART08G07670, OBART01G36980, OBART01G09170, OBART04G27870, OBART06G09330, OBART03G26080, OBART05G12310, OBART02G11390, OBART11G21570, OBART11G16210, OBART07G15210, OBART07G23680, OBART09G17930, OBART02G14530, OBART12G16540, OBART04G21210,
OBART06G27180, OBART06G23580, OBART11G18950, OBART01G43810, OBART05G05170, OBART03G03680, OBART03G23400, OBART03G03400, OBART05G15730, OBART03G27500, OBART06G04580, OBART06G17520, OBART03G14970, OBART03G26240, OBART07G07640, OBART08G18330, OBART01G38650, OBART01G00880, OBART03G40740, OBART11G19240, OBART02G07810, OBART07G08940, OBART12G12360, OBART03G35960, OBART11G16320,
OBART12G13360, OBART01G18270, OBART03G19240, OBART04G18050, OBART06G04350, OBART06G22770, OBART09G15760, OBART07G19970, OBART01G23240, OBART08G07910, OBART11G00660, OBART11G14330, OBART05G18250, OBART02G19540, OBART03G18520, OBART09G17100, OBART06G05850, OBART05G12470, OBART06G02370, OBART06G17590, OBART05G13770, EPlOBAG00000000231, OBART01G34530, OBART05G24580, OBART10G08300,
OBART06G16370, OBART05G03270, OBART09G18320, OBART10G09130, OBART07G08910, OBART05G05460, OBART02G04240, OBART03G15480, OBART06G26160, OBART03G04240, OBART01G05140, OBART05G11670, OBART11G05580, OBART08G14820, OBART03G17110, OBART09G05490, OBART10G17220, OBART05G25830, OBART09G05760, OBART01G08020, OBART02G00010, OBART07G17990, OBART03G37910, OBART03G08070, OBART02G16650,
OBART09G07310, OBART03G05510, OBART09G03750, OBART02G24700, OBART03G39100, OBART10G14100, OBART05G20480, OBART11G14580, OBART02G24530, OBART11G10570, OBART06G04770, OBART01G05610, OBART03G25120, OBART04G21260, OBART08G10280, OBART11G04540, OBART02G14660, OBART10G13120, OBART12G13180, OBART04G07760, OBART04G27630, OBART12G07400, OBART08G22660, OBART05G13730, OBART01G02770,
OBART12G13690, OBART01G44330, OBART08G16840, OBART07G10450, OBART08G06440, OBART10G16140, OBART01G09140, OBART08G04730, OBART12G17580, OBART04G12990, OBART01G35670, OBART02G05450, OBART03G05950, OBART03G14800, OBART02G02860, OBART08G16500, OBART05G01410, OBART09G12730, OBART11G18200, OBART01G02800, OBART06G07250, OBART12G00660, OBART01G27540, OBART11G14200, OBART03G04570,
OBART01G29560, OBART08G20890, OBART05G09450, OBART10G15890, OBART08G11190, OBART03G30710, OBART03G28280, OBART03G13430, OBART05G01630, OBART02G06050, OBART02G27020, OBART02G03610, OBART04G29650, OBART08G10660, OBART05G06480, OBART05G08440, OBART07G23570, OBART07G19380, OBART06G26830, OBART04G09040, OBART05G01870, OBART08G20870, OBART01G14820, OBART07G17660, OBART12G13550,
OBART01G15490, OBART05G06130, OBART02G31930, OBART01G29090, OBART01G42930, OBART08G17450, OBART12G00050, OBART01G16440, OBART10G05000, OBART02G18250, OBART11G18400, OBART03G11570, OBART02G26060, OBART03G05740, OBART05G14880, OBART05G18320, OBART02G11010, OBART06G13550, OBART01G03520, OBART05G14630, OBART08G14100, OBART06G20360, OBART06G25070, OBART08G08270, OBART03G08700,
OBART11G15570, OBART08G05300, OBART11G08790, OBART03G17590, OBART08G01530, OBART02G27410, OBART07G05250, OBART06G02600, OBART04G13630, OBART11G15400, OBART08G10700, OBART07G02440, OBART01G39680, OBART02G05440, OBART04G12930, OBART01G08120, OBART10G15540, OBART11G06700, OBART02G06390, OBART04G14400, OBART03G19660, OBART01G32880, OBART08G04350, OBART10G10970, OBART08G08390,
EPlOBAG00000002605, OBART07G03640, OBART03G22410, OBART10G06980, OBART06G26990, OBART08G06670, OBART07G16210, OBART05G25120, OBART07G13320, OBART05G18170, OBART02G35770, OBART06G03680, OBART10G19460, OBART03G01710, OBART06G14600, OBART05G15140, OBART10G06610, OBART01G17900, OBART07G20520, OBART09G16450, OBART11G11330, OBART10G15240, OBART07G16980, OBART05G13410, OBART09G04240,
OBART02G30470, OBART05G21770, OBART01G11090, OBART06G08110, EPlOBAG00000002805, OBART08G16820, OBART05G02830, OBART12G13980, OBART09G09490, OBART02G34980, OBART10G04420, OBART08G21300, OBART08G17490, OBART11G01930, OBART01G44420, OBART01G19420, OBART11G01330, OBART01G38580, OBART10G10140, OBART03G36830, OBART03G14010, OBART05G06370, OBART08G11450, OBART02G23370, OBART02G03300,
OBART10G11770, OBART11G11730, OBART07G22740, OBART02G02750, OBART02G06270, OBART08G16050, OBART12G01240, OBART01G28300, OBART04G22030, OBART02G26950, EPlOBAG00000000070, OBART09G17460, OBART01G02760, OBART02G10810, OBART01G39010, OBART01G10110, OBART03G14670, OBART05G22070, OBART03G40690, EPlOBAG00000000230, OBART05G05010, OBART10G02400, OBART10G15470, OBART01G29230, OBART05G21360,
OBART07G16000, OBART09G15480, OBART01G05710, OBART01G39730, OBART06G20470, OBART03G41610, OBART06G09650, OBART10G15040, OBART04G06160, OBART01G39120, OBART09G09110, OBART08G01050, OBART02G36380, OBART03G19970, OBART06G05480, OBART10G05400, OBART05G17470, OBART02G12030, OBART04G10970, OBART01G12930, OBART02G20090, OBART11G05440, OBART02G31460, OBART04G24180, OBART08G12340,
EPlOBAG00000000430, OBART08G11580, OBART07G07820, OBART04G00310, OBART02G23110, OBART01G12540, OBART08G22630, OBART03G21650, OBART11G22190, OBART02G38410, OBART05G11970, OBART05G07850, OBART07G23100, OBART03G34220, OBART01G31390, OBART01G34550, OBART04G19970, OBART08G20110, OBART01G01280, OBART01G25550, OBART04G08090, OBART03G38410, OBART01G07120, OBART07G03780, OBART03G03850,
OBART05G20910, OBART05G14370, OBART08G08410, OBART10G08070, OBART05G11950, OBART05G19410, OBART03G00620, OBART09G18910, OBART11G08080, OBART03G23900, OBART07G21820, OBART04G14890, OBART01G37000, OBART10G13740, OBART01G09640, OBART06G08630, OBART08G07410, OBART12G11890, OBART09G07700, OBART02G05260, OBART04G04920, OBART05G15520, OBART10G02660, OBART01G34200, OBART05G16030,
OBART07G07740, OBART10G09380, OBART07G21550, OBART04G25300, OBART04G21120, OBART01G20010, OBART01G33290, OBART07G03150, OBART05G04580, OBART05G18630, OBART05G19010, OBART05G13340, OBART10G09520, OBART02G11100, OBART10G17430, OBART04G26350, OBART06G08710, OBART01G06630, OBART10G19600, OBART02G06010, OBART08G16980, OBART04G25450, OBART05G23960, OBART09G03470, OBART12G14600,
OBART01G11650, OBART09G02150, OBART02G04560, OBART01G09930, OBART04G19740, OBART02G00240, OBART05G05200, OBART04G20670, OBART09G01940, OBART12G20280, OBART06G02330, OBART06G06440, OBART04G25700, OBART05G18550, OBART10G13320, OBART08G22340, OBART03G26470, OBART11G03550, OBART05G24010, OBART07G05060, OBART03G34320, OBART03G27030, OBART02G26690, OBART02G01890, OBART03G14790,
OBART08G02790, OBART03G08000, OBART01G16610, OBART09G04420, OBART03G33680, EPlOBAG00000002633, OBART03G33660, OBART05G13030, OBART06G21440, OBART01G10430, OBART09G12610, OBART03G26270, OBART06G12160, OBART03G07320, OBART03G12320, OBART12G20060, OBART03G16060, EPlOBAG00000000095, OBART06G13790, OBART08G23360, OBART07G18020, OBART11G23500, OBART10G04070, OBART06G06700, OBART02G06480,
OBART02G25730, OBART02G27730, OBART07G24190, OBART07G18970, OBART12G04030, OBART06G27030, OBART02G15530, OBART01G45460, OBART12G19730, EPlOBAG00000000076, OBART02G04130, OBART05G28050, OBART08G21180, OBART01G10840, OBART07G23640, OBART04G25550, OBART06G05420, OBART01G02570, OBART06G22790, OBART10G14110, OBART03G24140, OBART01G36930, OBART12G19140, OBART12G19000, OBART04G16090,
OBART02G14840, OBART06G17900, OBART05G16470, OBART02G34030, OBART04G24470, OBART01G00560, OBART09G14840, OBART02G32710, OBART03G13440, OBART01G37500, OBART06G06980, OBART07G02370, OBART12G05470, OBART06G05280, OBART11G03840, OBART08G12800, OBART11G01860, OBART01G26440, OBART06G24120, OBART08G08990, OBART01G03570, OBART07G15710, OBART05G02730, OBART04G23570, OBART04G25540,
OBART08G19430, OBART01G24740, OBART01G19910, OBART05G01950, OBART03G06280, OBART12G16330, OBART02G11420, OBART07G03480, OBART01G36120, OBART03G25720, OBART02G21150, OBART01G14250, OBART01G11560, OBART05G02840, OBART10G10770, OBART03G28340, OBART10G14150, OBART02G03290, OBART12G14320, OBART01G21760, OBART11G04720, OBART09G02630, OBART03G16840, OBART11G07550, OBART07G18480,
OBART01G00120, OBART03G21990, OBART05G04070, OBART01G09090, OBART08G07750, OBART10G18800, OBART02G35800, OBART03G02880, OBART10G08360, OBART07G26460, OBART01G31070, OBART02G05600, OBART04G11990, OBART03G13370, OBART12G17740, EPlOBAG00000000439, OBART03G08960, OBART12G13420, OBART09G15420, OBART02G25110, OBART11G19050, OBART03G37850, OBART01G13010, OBART01G41020, OBART02G27900,
OBART01G33690, OBART01G24900, OBART06G18780, OBART08G00520, EPlOBAG00000002298, OBART07G16540, OBART01G44540, OBART01G15220, OBART05G21660, OBART06G20750, OBART04G02810, OBART04G11950, OBART05G25690, OBART03G30400, OBART07G22710, OBART09G19480, OBART03G24050, OBART02G13470, OBART02G23680, OBART10G09460, OBART08G02600, OBART07G17000, OBART10G07840, OBART10G16260, OBART02G11870,
OBART03G07990, OBART03G02260, OBART06G01970, OBART11G05940, OBART08G11600, OBART09G08860, OBART12G17920, OBART03G36760, OBART05G04040, OBART01G02870, OBART05G20290, OBART04G07400, OBART03G38720, OBART04G19820, OBART06G24280, OBART03G33450, OBART08G00670, OBART05G13000, OBART03G27990, OBART04G30260, OBART10G09810, OBART04G29580, OBART02G12470, OBART04G00730, OBART03G24530,
OBART01G29730, OBART03G00380, OBART09G01510, OBART01G20080, OBART08G04500, OBART03G25950, OBART03G39200, OBART05G15880, OBART07G23370, OBART09G17680, OBART02G31980, OBART02G32890, OBART11G01230, OBART11G01280, OBART01G37940, OBART08G05870, OBART04G25820, OBART01G31010, OBART09G15440, OBART03G01740, OBART01G05650, OBART03G15210, OBART03G17350, OBART03G33750, OBART03G35790,
OBART01G23260, OBART05G13250, OBART08G12220, OBART07G12410, OBART08G12720, OBART07G16110, OBART06G19630, OBART12G19190, OBART03G41430, OBART02G28420, OBART07G11730, OBART05G08220, OBART11G17850, OBART03G16940, OBART06G23330, OBART04G13960, OBART05G18080, OBART12G18090, OBART07G01190, OBART01G32820, OBART03G07210, OBART08G00480, OBART02G31490, OBART01G07180, OBART11G01520,
OBART01G34940, OBART04G01740, OBART04G22460, OBART12G18260, OBART10G13830, OBART02G01940, OBART08G02580, OBART12G06490, OBART03G29800, OBART11G21880, OBART04G29370, OBART09G12710, OBART08G01830, OBART03G27760, OBART03G17530, OBART04G06860, OBART05G17410, OBART01G25190, OBART09G11620, OBART08G14420, OBART08G20500, OBART06G25720, OBART07G10030, OBART01G08760, EPlOBAG00000002198,
OBART01G39000, OBART04G24750, OBART05G23340, OBART01G03580, OBART12G16310, OBART02G34270, OBART04G23270, OBART06G05210, OBART05G13270, OBART06G08580, OBART11G03130, OBART05G09490, OBART12G06470, OBART05G19950, OBART02G05100, OBART01G06090, OBART07G07300, OBART04G14330, OBART04G24730, OBART07G19140, OBART09G14550, OBART05G12950, OBART07G06730, OBART03G41560, OBART01G26920,
OBART04G04770, OBART08G10380, OBART09G14810, OBART04G16590, OBART03G17870, OBART04G11090, OBART03G12580, OBART06G10370, RBCS, OBART02G19470, OBART07G22280, OBART01G35560, OBART05G25390, OBART05G24740, OBART07G17610, OBART07G22450, OBART10G14430, OBART01G43650, OBART04G06750, OBART07G19220, OBART01G22560, OBART04G02700, OBART09G18010, OBART08G15010, OBART02G35840,
OBART07G19980, OBART08G01280, OBART01G08560, OBART02G11550, OBART12G17380, OBART02G16920, OBART12G16240, OBART11G08870, OBART02G01070, OBART02G02780, OBART03G11920, OBART06G26530, OBART05G21650, OBART01G18210, OBART10G12690, OBART11G05610, OBART05G14920, OBART08G06220, OBART04G29280, OBART05G15440, OBART09G10070, OBART03G34030, OBART03G38170, OBART03G37600, OBART05G12210,
OBART01G15940, OBART09G01110, OBART02G09060, OBART01G24390, OBART01G06410, OBART03G31380, OBART06G24190, OBART04G14230, OBART06G04270, OBART02G14080, OBART07G04690, OBART04G21790, OBART08G05400, OBART06G03270, OBART05G11040, OBART02G35950, OBART06G00670, OBART08G01890, OBART06G03490, OBART03G21870, OBART10G17870, OBART01G41110, OBART01G07480, OBART09G17360, EPlOBAG00000002265,
OBART02G33060, OBART01G14930, OBART09G00640, OBART11G10030, OBART01G12390, OBART05G13450, OBART12G14930, OBART05G00520, OBART01G41980, OBART11G18720, OBART01G38230, OBART02G07180, OBART05G26720, OBART06G13150, OBART03G02150, OBART04G14070, OBART11G17720, OBART01G25740, OBART07G20190, OBART07G27320, OBART10G11780, OBART03G32020, OBART08G21040, OBART05G00430, OBART02G17300,
OBART06G24690, OBART12G16070, OBART06G03760, OBART11G16290, OBART08G18870, OBART12G14270, OBART09G07560, OBART12G05740, OBART04G28120, OBART05G06260, OBART01G04350, OBART11G17450, OBART03G01410, OBART04G29400, OBART05G15350, OBART10G04770, OBART09G01190, OBART06G04000, OBART01G01750, OBART10G08670, OBART03G09790, OBART02G18180, OBART02G33320, OBART09G08050, EPlOBAG00000001497,
OBART03G21320, OBART06G05290, OBART02G07040, OBART06G12010, OBART07G25600, OBART02G08130, OBART12G02080, OBART03G24340, OBART04G15340, OBART06G15930, OBART10G01070, OBART03G16390, OBART06G16280, OBART08G00950, OBART08G02010, OBART09G19580, OBART01G08150, OBART04G19230, OBART05G09210, OBART07G19130, OBART12G15690, OBART11G16150, OBART01G11890, OBART08G21020, OBART06G13030,
OBART03G40330, OBART03G34370, OBART01G33490, OBART02G37340, OBART02G31070, OBART04G28420, OBART02G02220, OBART03G11640, OBART05G27540, OBART04G26450, OBART11G14300, OBART07G11900, OBART01G30140, OBART07G09640, OBART12G02130, OBART06G18570, OBART12G05040, OBART11G14410, OBART09G20390, OBART09G15670, OBART10G18160, OBART02G18970, OBART03G32450, OBART03G19910, OBART02G08090,
OBART09G07260, OBART08G20180, OBART09G14890, OBART03G03970, OBART06G22620, OBART01G03010, OBART02G19620, OBART01G16460, OBART03G12720, OBART02G14210, OBART12G04900, OBART11G23200, OBART01G06460, OBART06G13010, OBART04G21020, OBART08G00060, OBART07G26640, OBART11G09340, OBART02G10570, OBART01G39130, OBART11G04760, OBART04G07410, OBART11G23130, OBART08G03050, OBART04G12820,
OBART05G00940, OBART12G12640, OBART01G11260, OBART12G03510, OBART06G18140, OBART05G13500, OBART02G32180, OBART06G20420, OBART01G04180, OBART07G25070, OBART07G02380, OBART03G36680, OBART07G11990, OBART10G14970, OBART12G19660, OBART10G12140, OBART03G36440, OBART01G45330, OBART03G06760, OBART02G23690, OBART06G02450, OBART03G22420, OBART03G40240, EPlOBAG00000002358, OBART08G24020,
OBART07G06180, OBART11G06460, OBART04G12860, OBART09G10560, OBART03G30310, EPlOBAG00000000427, OBART10G07720, OBART03G41420, OBART09G12810, OBART06G10890, OBART03G10880, OBART05G20320, OBART12G03040, OBART04G18820, OBART01G06330, OBART04G13890, OBART02G10850, OBART03G21690, OBART06G22430, OBART01G06380, OBART07G00780, OBART11G05960, OBART12G02340, OBART12G09750, OBART11G01260,
OBART06G20680, OBART08G22450, OBART07G03980, OBART04G12390, OBART11G16520, OBART02G26910, OBART12G07470, OBART01G35290, OBART06G15280, OBART03G18050, OBART02G00340, EPlOBAG00000001109, OBART04G26240, OBART11G10880, OBART01G08070, OBART08G21470, OBART10G14730, OBART03G15890, OBART06G09540, OBART06G04950, OBART11G05420, EPlOBAG00000000593, OBART11G19290, OBART06G17380, OBART04G10600
